Organism: Mus musculus (translated from human by orthology)
Evidence: text mining, prediction, high-throughput screens or automatic expansion of pathway diagrams; not curated as such by hand

Text-mined or predicted regulation:
- Transcription factors without a cited paper, each regulates transcription of [this gene product]: Cebpa [ARACNe-GTEx, PAZAR, DoRothEA confidence D]; Ctcf, Egr1, Hnf4a, Sox2, Tfap2c [PAZAR, DoRothEA confidence D]; Foxa1 [ENCODE-proximal, PAZAR, DoRothEA confidence D]; Nr5a2 [ReMap, DoRothEA confidence D]

Target: Selenbp1
Identifier: P17563
Protein name: Methanethiol oxidase